Glycolysis / Gluconeogenesis - Actinobacillus delphinicola
KEGG pathway adp00010
Organism: Actinobacillus delphinicola (Prokaryotes > Bacteria > other Gammaproteobacteria > Actinobacillus)
Genes are placed on KEGG's reference pathway by orthology. The organism may not use every step.
Class: Metabolism > Carbohydrate metabolism

Glycolysis is the process of converting glucose into pyruvate and generating small amounts of ATP (energy) and NADH (reducing power). It is a central pathway that produces important precursor metabolites: six-carbon compounds of glucose-6P and fructose-6P and three-carbon compounds of glycerone-P, glyceraldehyde-3P, glycerate-3P, phosphoenolpyruvate, and pyruvate. Acetyl-CoA, another important precursor metabolite, is produced by oxidative decarboxylation of pyruvate. When the enzyme genes of this pathway are examined in completely sequenced genomes, the reaction steps of three-carbon compounds from glycerone-P to pyruvate form a conserved core module, which is found in almost all organisms and which sometimes contains operon structures in bacterial genomes. Gluconeogenesis is a synthesis pathway of glucose from noncarbohydrate precursors. It is essentially a reversal of glycolysis with minor variations of alternative paths.

## Gluconeogenesis, oxaloacetate => fructose-6P (module M00003, complete in this genome)
1) Oxaloacetate => Phosphoenolpyruvate. ATP + Oxaloacetate <=> ADP + Phosphoenolpyruvate + CO2 (R00341, EC 4.1.1.49). Catalysed by phosphoenolpyruvate carboxykinase (ATP): pckA (NCTC12871_00741).
2) Phosphoenolpyruvate <=> 2-Phospho-D-glycerate. 2-Phospho-D-glycerate <=> Phosphoenolpyruvate + H2O (R00658, EC 4.2.1.11). Catalysed by enolase 1/2/3: eno (NCTC12871_00499).
3) 2-Phospho-D-glycerate <=> 3-Phospho-D-glycerate (R01518, EC 5.4.2.11). Catalysed by 2,3-bisphosphoglycerate-dependent phosphoglycerate mutase: gpmA (NCTC12871_00887).
4) 3-Phospho-D-glycerate <=> 3-Phospho-D-glyceroyl phosphate. ATP + 3-Phospho-D-glycerate <=> ADP + 3-Phospho-D-glyceroyl phosphate (R01512, EC 2.7.2.3). Catalysed by phosphoglycerate kinase: pgk (NCTC12871_00773).
5) 3-Phospho-D-glyceroyl phosphate <=> D-Glyceraldehyde 3-phosphate. D-Glyceraldehyde 3-phosphate + Orthophosphate + NAD+ <=> 3-Phospho-D-glyceroyl phosphate + NADH + H+ (R01061, EC 1.2.1.12). Catalysed by glyceraldehyde 3-phosphate dehydrogenase (phosphorylating): gapA (NCTC12871_01112).
6) D-Glyceraldehyde 3-phosphate <=> Glycerone phosphate (R01015, EC 5.3.1.1). Catalysed by triosephosphate isomerase (TIM): tpiA (NCTC12871_00437).
7) Glycerone phosphate + D-Glyceraldehyde 3-phosphate <=> D-Fructose 1,6-bisphosphate. D-Fructose 1,6-bisphosphate <=> Glycerone phosphate + D-Glyceraldehyde 3-phosphate (R01068, EC 4.1.2.13). Catalysed by fructose-bisphosphate aldolase, class II: fbaA (NCTC12871_00772).
8) D-Fructose 1,6-bisphosphate => D-Fructose 6-phosphate. D-Fructose 1,6-bisphosphate + H2O <=> D-Fructose 6-phosphate + Orthophosphate (R00762, EC 3.1.3.11). Catalysed by fructose-1,6-bisphosphatase I: fbp (NCTC12871_00080).

## Pyruvate oxidation, pyruvate => acetyl-CoA (module M00307, complete in this genome)
1) Pyruvate + Thiamin diphosphate => 2-(alpha-Hydroxyethyl)thiamine diphosphate. Pyruvate + Thiamin diphosphate <=> 2-(alpha-Hydroxyethyl)thiamine diphosphate + CO2 (R00014, EC 1.2.4.1). Catalysed by pyruvate dehydrogenase E1 component: aceE (NCTC12871_01600).
2) 2-(alpha-Hydroxyethyl)thiamine diphosphate + Enzyme N6-(lipoyl)lysine <=> [Dihydrolipoyllysine-residue acetyltransferase] S-acetyldihydrolipoyllysine + Thiamin diphosphate (R03270, EC 1.2.4.1). Catalysed by pyruvate dehydrogenase E1 component: aceE.
3) [Dihydrolipoyllysine-residue acetyltransferase] S-acetyldihydrolipoyllysine <=> Acetyl-CoA + Enzyme N6-(dihydrolipoyl)lysine. Acetyl-CoA + Enzyme N6-(dihydrolipoyl)lysine <=> CoA + [Dihydrolipoyllysine-residue acetyltransferase] S-acetyldihydrolipoyllysine (R02569, EC 2.3.1.12). Catalysed by pyruvate dehydrogenase E2 component (dihydrolipoyllysine-residue acetyltransferase): aceF (NCTC12871_01599).
- Alternative to steps 1-3: Pyruvate => Acetyl-CoA. Pyruvate + CoA + NAD+ <=> Acetyl-CoA + CO2 + NADH + H+ (R00209, EC 1.2.1.104). Catalysed by pyruvate dehydrogenase E1 component: aceE; dihydrolipoyl dehydrogenase: lpdA (NCTC12871_01598); pyruvate dehydrogenase E2 component (dihydrolipoyllysine-residue acetyltransferase): aceF.
4) Enzyme N6-(dihydrolipoyl)lysine <=> Enzyme N6-(lipoyl)lysine. Enzyme N6-(dihydrolipoyl)lysine + NAD+ <=> Enzyme N6-(lipoyl)lysine + NADH + H+ (R07618, EC 1.8.1.4). Catalysed by dihydrolipoyl dehydrogenase: lpdA.

## Glycolysis (Embden-Meyerhof pathway), glucose => pyruvate (module M00001, partly present)
1) alpha-D-Glucose => alpha-D-Glucose 6-phosphate. Reaction R01786 or R02189 or R09085. No gene is listed for this step.
2) alpha-D-Glucose 6-phosphate <=> D-Fructose 6-phosphate (R13199, EC 5.3.1.9). Catalysed by glucose-6-phosphate isomerase: pgi (NCTC12871_00135).
3) D-Fructose 6-phosphate => D-Fructose 1,6-bisphosphate. ATP + D-Fructose 6-phosphate <=> ADP + D-Fructose 1,6-bisphosphate (R00756, EC 2.7.1.11). Catalysed by 6-phosphofructokinase 1: pfkA (NCTC12871_01128).
4) D-Fructose 1,6-bisphosphate <=> Glycerone phosphate + D-Glyceraldehyde 3-phosphate. Reaction R01068 (fbaA), as in step 7 of module M00003.
5) Glycerone phosphate <=> D-Glyceraldehyde 3-phosphate. Reaction R01015 (tpiA), as in step 6 of module M00003.
6) D-Glyceraldehyde 3-phosphate <=> 3-Phospho-D-glyceroyl phosphate. Reaction R01061 (gapA), as in step 5 of module M00003.
7) 3-Phospho-D-glyceroyl phosphate <=> 3-Phospho-D-glycerate. Reaction R01512 (pgk), as in step 4 of module M00003.
8) 3-Phospho-D-glycerate <=> 2-Phospho-D-glycerate. Reaction R01518 (gpmA), as in step 3 of module M00003.
9) 2-Phospho-D-glycerate <=> Phosphoenolpyruvate. Reaction R00658 (eno), as in step 2 of module M00003.
10) Phosphoenolpyruvate => Pyruvate. ATP + Pyruvate <=> ADP + Phosphoenolpyruvate (R00200, EC 2.7.1.40). Catalysed by pyruvate kinase: pykA (NCTC12871_01560).

## Further reactions
- alpha-D-Glucose 6-phosphate <=> beta-D-Glucose 6-phosphate (R02739, EC 5.1.3.15, 5.3.1.9). Catalysed by glucose-6-phosphate 1-epimerase: yeaD (NCTC12871_01616); glucose-6-phosphate isomerase: pgi.
- alpha-D-Glucose 6-phosphate <=> beta-D-Fructose 6-phosphate (R02740, EC 5.3.1.9). Catalysed by glucose-6-phosphate isomerase: pgi.
- Ethanol <=> Acetaldehyde. Ethanol + NAD+ <=> Acetaldehyde + NADH + H+ (R00754, EC 1.1.1.1). Catalysed by S-(hydroxymethyl)glutathione dehydrogenase / alcohol dehydrogenase: adh1 (NCTC12871_00440); alcohol dehydrogenase: adhB (NCTC12871_01188).
- D-Glucose => alpha-D-Glucose 6-phosphate. Protein N(pi)-phospho-L-histidine + D-Glucose <=> Protein histidine + alpha-D-Glucose 6-phosphate (R02738, EC 2.7.1.199). Catalysed by sugar PTS system EIIA component: crr (NCTC12871_00332).
- Salicin => Salicin 6-phosphate. Protein N(pi)-phospho-L-histidine + Salicin <=> Protein histidine + Salicin 6-phosphate (R04394, EC 2.7.1.-). Catalysed by sugar PTS system EIIA component: crr.
- Arbutin => Arbutin 6-phosphate. Protein N(pi)-phospho-L-histidine + Arbutin <=> Protein histidine + Arbutin 6-phosphate (R05132, EC 2.7.1.-). Catalysed by sugar PTS system EIIA component: crr.

## Modules complete in this genome
- Glycolysis, core module involving three-carbon compounds (M00002)
- Gluconeogenesis, oxaloacetate => fructose-6P (M00003)
- Pyruvate oxidation, pyruvate => acetyl-CoA (M00307)
